Thymidylate biosynthesis in Pyrodictium delaneyi Su06

Genome GCF_001412615.1 (Crenarchaeota); 4 of 7 orthologous groups present.

- NrdD, Anaerobic ribonucleoside-triphosphate reductase (COG1328; EC 1.1.98.6): Pyrde_RS03770 (WP_055408338.1, 639 aa)
- Dcd, dCTP deaminase (COG0717; EC 3.5.4.13): Pyrde_RS06305 (WP_055410820.1, 176 aa), Pyrde_RS08060 (WP_055409764.1, 163 aa)
- ThyX, Thymidylate synthase, FAD-dependent (COG1351; EC 2.1.1.148): Pyrde_RS08035 (WP_197272675.1, 326 aa)
- Tmk, Thymidylate kinase (COG0125; EC 2.7.4.9): Pyrde_RS00845 (WP_082419371.1, 222 aa), Pyrde_RS03775 (WP_055408340.1, 201 aa)
Not found in this genome: Dut (COG0756), Dut2 (COG4508), ThyA (COG0207)
